A KEGG organism pathway
Organism: Stakelama tenebrarum (Prokaryotes > Bacteria > Alphaproteobacteria > Stakelama)
Projected from a reference pathway through KEGG orthologs, so not all of it need apply to this organism.

## Genes
  G5C33_15035: peptidylprolyl isomerase [K03767; EC 5.2.1.8]

This pathway is Viral life cycle - HIV-1 - Stakelama tenebrarum.
KEGG pathway spzr03250
Class: Genetic Information Processing > Information processing in viruses
